A KEGG organism pathway
Organism: Candidatus Methylomirabilis oxygeniifera (Prokaryotes > Bacteria > Bacteria incertae sedis > Methylomirabilis)
Projected from a reference pathway through KEGG orthologs, so not all of it need apply to this organism.

## Reaction sequence 1 (genes listed for only part of it)
(1) Pyruvate => (R)-2-Methylmalate. Reaction R07399. No gene is listed for this step.
(2) (R)-2-Methylmalate <=> 2-Methylmaleate. (R)-2-Methylmalate <=> 2-Methylmaleate + H2O (R03896, EC 4.2.1.35). Catalysed by 3-isopropylmalate/(R)-2-methylmalate dehydratase large subunit: leuC (DAMO_0874); 3-isopropylmalate/(R)-2-methylmalate dehydratase small subunit: leuD (DAMO_0873).
(3) 2-Methylmaleate <=> D-erythro-3-Methylmalate. 2-Methylmaleate + H2O <=> D-erythro-3-Methylmalate (R03898, EC 4.2.1.35). Catalysed by 3-isopropylmalate/(R)-2-methylmalate dehydratase large subunit: leuC; 3-isopropylmalate/(R)-2-methylmalate dehydratase small subunit: leuD.
(4) D-erythro-3-Methylmalate <=> 2-Oxobutanoate. 2-Oxobutanoate + CO2 + NADH + H+ <=> D-erythro-3-Methylmalate + NAD+ (R00994, EC 1.1.1.85). Catalysed by 3-isopropylmalate dehydrogenase: leuB (DAMO_0501).

## Further reactions
- Pyruvate => (S)-2-Acetolactate. (S)-2-Acetolactate + CO2 <=> 2 Pyruvate (R00226, EC 2.2.1.6). Catalysed by acetolactate synthase I/II/III large subunit: ilvI (DAMO_1361); acetolactate synthase I/III small subunit: ilvH (DAMO_1362).
- Itaconate <=> Itaconyl-CoA. ATP + Itaconate + CoA <=> ADP + Orthophosphate + Itaconyl-CoA (R02404, EC 6.2.1.5). Catalysed by succinyl-CoA synthetase alpha subunit: sucD (DAMO_1442); succinyl-CoA synthetase beta subunit: sucC (DAMO_1443).

## Compounds on the reference map, across all species
Pyruvate; Acetyl-CoA; L-Glutamate; 2-Oxoglutarate; Acetate; Glyoxylate; Propanoyl-CoA; 2-Oxobutanoate; cis-Aconitate; Itaconate; Itaconyl-CoA; 4-Methylene-L-glutamate; (R)-Acetoin; (3S)-Citramalyl-CoA; 4-Methylene-L-glutamine; Mesaconate; 2-Methylmaleate; trans-Aconitate; (R)-2-Methylmalate; (S)-2-Methylmalate; 2-Hydroxyglutarate; Propanoyl phosphate; L-threo-3-Methylaspartate; (S)-2-Acetolactate; L-erythro-3-Methylmalyl-CoA; 2-Methylfumaryl-CoA; L-threo-3-Methylmalate; Methyloxaloacetate; D-threo-3-Methylmalate; D-erythro-3-Methylmalate; Parapyruvate; 4-Hydroxy-4-methylglutamate; 4-Methylene-2-oxoglutarate; 4-Methyl-L-glutamate; 2-Hydroxyparaconate

This pathway is C5-Branched dibasic acid metabolism - Candidatus Methylomirabilis oxygeniifera.
KEGG pathway mox00660
Class: Metabolism > Carbohydrate metabolism

## Related pathways
- Glycolysis / Gluconeogenesis; Citrate cycle (TCA cycle); Alanine, aspartate and glutamate metabolism; Valine, leucine and isoleucine biosynthesis; Pyruvate metabolism; Propanoate metabolism; Nicotinate and nicotinamide metabolism
